A KEGG organism pathway
Organism: Clostridium argentinense (Prokaryotes > Bacteria > Clostridia > Clostridium)
The steps and any description are KEGG's general ones. This genome's genes are matched to them by orthology.

Reaction sequence 1:
1) Oxaloacetate => Phosphoenolpyruvate. ATP + Oxaloacetate <=> ADP + Phosphoenolpyruvate + CO2 (R00341, EC 4.1.1.49). Catalysed by phosphoenolpyruvate carboxykinase (ATP): RSJ17_09540.
2) Phosphoenolpyruvate <=> 2-Phospho-D-glycerate. 2-Phospho-D-glycerate <=> Phosphoenolpyruvate + H2O (R00658, EC 4.2.1.11). Catalysed by enolase 1/2/3: RSJ17_15175.
3) 2-Phospho-D-glycerate <=> 3-Phospho-D-glycerate (R01518, EC 5.4.2.11, 5.4.2.12). Catalysed by 2,3-bisphosphoglycerate-dependent phosphoglycerate mutase: RSJ17_04520; 2,3-bisphosphoglycerate-independent phosphoglycerate mutase: RSJ17_15180.
4) 3-Phospho-D-glycerate <=> 3-Phospho-D-glyceroyl phosphate. ATP + 3-Phospho-D-glycerate <=> ADP + 3-Phospho-D-glyceroyl phosphate (R01512, EC 2.7.2.3). Catalysed by phosphoglycerate kinase: RSJ17_15190.
5) 3-Phospho-D-glyceroyl phosphate <=> D-Glyceraldehyde 3-phosphate. D-Glyceraldehyde 3-phosphate + Orthophosphate + NAD+ <=> 3-Phospho-D-glyceroyl phosphate + NADH + H+ (R01061, EC 1.2.1.12, 1.2.1.59). Catalysed by glyceraldehyde 3-phosphate dehydrogenase (phosphorylating): RSJ17_15195; glyceraldehyde-3-phosphate dehydrogenase (NAD(P)+) (phosphorylating): RSJ17_03390. Alternatively: D-Glyceraldehyde 3-phosphate + Orthophosphate + NADP+ <=> 3-Phospho-D-glyceroyl phosphate + NADPH + H+ (R01063, EC 1.2.1.59). Catalysed by glyceraldehyde-3-phosphate dehydrogenase (NAD(P)+) (phosphorylating): RSJ17_03390.
6) D-Glyceraldehyde 3-phosphate <=> Glycerone phosphate (R01015, EC 5.3.1.1). Catalysed by triosephosphate isomerase (TIM): RSJ17_15185.
7) Glycerone phosphate + D-Glyceraldehyde 3-phosphate <=> D-Fructose 1,6-bisphosphate. D-Fructose 1,6-bisphosphate <=> Glycerone phosphate + D-Glyceraldehyde 3-phosphate (R01068, EC 4.1.2.13). Catalysed by fructose-bisphosphate aldolase, class II: RSJ17_15465.
8) D-Fructose 1,6-bisphosphate => D-Fructose 6-phosphate. D-Fructose 1,6-bisphosphate + H2O <=> D-Fructose 6-phosphate + Orthophosphate (R00762, EC 3.1.3.11). Catalysed by fructose-1,6-bisphosphatase III: RSJ17_20100.

Reaction sequence 2 (genes listed for only part of it):
1) alpha-D-Glucose => alpha-D-Glucose 6-phosphate. Reaction R01786 or R02189 or R09085. No gene is listed for this step.
2) alpha-D-Glucose 6-phosphate <=> D-Fructose 6-phosphate (R13199, EC 5.3.1.9). Catalysed by glucose-6-phosphate isomerase: RSJ17_19725.
3) D-Fructose 6-phosphate => D-Fructose 1,6-bisphosphate. ATP + D-Fructose 6-phosphate <=> ADP + D-Fructose 1,6-bisphosphate (R00756, EC 2.7.1.11). Catalysed by 6-phosphofructokinase 1: RSJ17_17945; ATP-dependent phosphofructokinase / diphosphate-dependent phosphofructokinase: RSJ17_11895.
4) D-Fructose 1,6-bisphosphate <=> Glycerone phosphate + D-Glyceraldehyde 3-phosphate. Reaction R01068 (RSJ17_15465), as in step 7 of reaction sequence 1.
5) Glycerone phosphate <=> D-Glyceraldehyde 3-phosphate. Reaction R01015 (RSJ17_15185), as in step 6 of reaction sequence 1.
6) D-Glyceraldehyde 3-phosphate <=> 3-Phospho-D-glyceroyl phosphate. Reaction R01061 (RSJ17_15195, RSJ17_03390), as in step 5 of reaction sequence 1. Alternatively: Reaction R01063 (RSJ17_03390), as in step 5 of reaction sequence 1.
7) 3-Phospho-D-glyceroyl phosphate <=> 3-Phospho-D-glycerate. Reaction R01512 (RSJ17_15190), as in step 4 of reaction sequence 1.
8) 3-Phospho-D-glycerate <=> 2-Phospho-D-glycerate. Reaction R01518 (RSJ17_04520, RSJ17_15180), as in step 3 of reaction sequence 1.
9) 2-Phospho-D-glycerate <=> Phosphoenolpyruvate. Reaction R00658 (RSJ17_15175), as in step 2 of reaction sequence 1.
10) Phosphoenolpyruvate => Pyruvate. ATP + Pyruvate <=> ADP + Phosphoenolpyruvate (R00200, EC 2.7.1.40). Catalysed by pyruvate kinase: RSJ17_17940.

Further reactions:
* Pyruvate <=> Acetyl-CoA. 2 Reduced ferredoxin + Acetyl-CoA + CO2 + 2 H+ <=> 2 Oxidized ferredoxin + Pyruvate + CoA (R01196, EC 1.2.7.1, 1.2.7.11). Catalysed by pyruvate ferredoxin oxidoreductase alpha subunit: porA (RSJ17_19505); pyruvate ferredoxin oxidoreductase beta subunit: RSJ17_19500; pyruvate ferredoxin oxidoreductase delta subunit: RSJ17_19510; pyruvate ferredoxin oxidoreductase gamma subunit: RSJ17_19515; 2-oxoglutarate/2-oxoacid ferredoxin oxidoreductase subunit alpha: RSJ17_04005; 2-oxoglutarate/2-oxoacid ferredoxin oxidoreductase subunit beta: RSJ17_04010; pyruvate-ferredoxin/flavodoxin oxidoreductase: RSJ17_13010, RSJ17_16200.
* Enzyme N6-(dihydrolipoyl)lysine <=> Enzyme N6-(lipoyl)lysine. Enzyme N6-(dihydrolipoyl)lysine + NAD+ <=> Enzyme N6-(lipoyl)lysine + NADH + H+ (R07618, EC 1.8.1.4). Catalysed by dihydrolipoyl dehydrogenase: RSJ17_08750.
* alpha-D-Glucose 6-phosphate <=> beta-D-Glucose 6-phosphate (R02739, EC 5.3.1.9). Catalysed by glucose-6-phosphate isomerase: RSJ17_19725.
* alpha-D-Glucose 6-phosphate <=> beta-D-Fructose 6-phosphate (R02740, EC 5.3.1.9). Catalysed by glucose-6-phosphate isomerase: RSJ17_19725.
* D-Fructose 6-phosphate <=> D-Fructose 1,6-bisphosphate. Diphosphate + D-Fructose 6-phosphate <=> Orthophosphate + D-Fructose 1,6-bisphosphate (R00764, EC 2.7.1.90). Catalysed by ATP-dependent phosphofructokinase / diphosphate-dependent phosphofructokinase: RSJ17_11895.
* D-Glyceraldehyde 3-phosphate => 3-Phospho-D-glycerate. D-Glyceraldehyde 3-phosphate + NADP+ + H2O <=> 3-Phospho-D-glycerate + NADPH + H+ (R01058, EC 1.2.1.9). Catalysed by glyceraldehyde-3-phosphate dehydrogenase (NADP+): RSJ17_09610.
* Pyruvate <=> Phosphoenolpyruvate. ATP + Pyruvate + Orthophosphate <=> AMP + Phosphoenolpyruvate + Diphosphate (R00206, EC 2.7.9.1). Catalysed by pyruvate, orthophosphate dikinase: RSJ17_13910.
* Acetaldehyde <=> Acetate. Acetaldehyde + NAD+ + H2O <=> Acetate + NADH + H+ (R00710, EC 1.2.1.3). Catalysed by aldehyde dehydrogenase (NAD+): RSJ17_03050.
* (S)-Lactate <=> Pyruvate. (S)-Lactate + NAD+ <=> Pyruvate + NADH + H+ (R00703, EC 1.1.1.27). Catalysed by L-lactate dehydrogenase: RSJ17_06980.
* Ethanol <=> Acetaldehyde. Ethanol + NAD+ <=> Acetaldehyde + NADH + H+ (R00754, EC 1.1.1.1). Catalysed by S-(hydroxymethyl)glutathione dehydrogenase / alcohol dehydrogenase: RSJ17_17045; acetaldehyde dehydrogenase / alcohol dehydrogenase: RSJ17_04940.
* D-Glucose 1-phosphate <=> alpha-D-Glucose 6-phosphate (R00959, EC 5.4.2.2). Catalysed by phosphoglucomutase: RSJ17_05320, RSJ17_21445.
* Salicin 6-phosphate => beta-D-Glucose 6-phosphate. Salicin 6-phosphate + H2O <=> Salicyl alcohol + beta-D-Glucose 6-phosphate (R05134, EC 3.2.1.86). Catalysed by 6-phospho-beta-glucosidase: RSJ17_13360.
* Arbutin 6-phosphate => beta-D-Glucose 6-phosphate. Arbutin 6-phosphate + H2O <=> Hydroquinone + beta-D-Glucose 6-phosphate (R05133, EC 3.2.1.86). Catalysed by 6-phospho-beta-glucosidase: RSJ17_13360.

The pathway described above: Glycolysis / Gluconeogenesis - Clostridium argentinense
KEGG pathway carg00010
Class: Metabolism > Carbohydrate metabolism

Glycolysis is the process of converting glucose into pyruvate and generating small amounts of ATP (energy) and NADH (reducing power). It is a central pathway that produces important precursor metabolites: six-carbon compounds of glucose-6P and fructose-6P and three-carbon compounds of glycerone-P, glyceraldehyde-3P, glycerate-3P, phosphoenolpyruvate, and pyruvate. Acetyl-CoA, another important precursor metabolite, is produced by oxidative decarboxylation of pyruvate. When the enzyme genes of this pathway are examined in completely sequenced genomes, the reaction steps of three-carbon compounds from glycerone-P to pyruvate form a conserved core module, which is found in almost all organisms and which sometimes contains operon structures in bacterial genomes. Gluconeogenesis is a synthesis pathway of glucose from noncarbohydrate precursors. It is essentially a reversal of glycolysis with minor variations of alternative paths.

Modules complete in this genome:
* Glycolysis, core module involving three-carbon compounds (M00002)
* Gluconeogenesis, oxaloacetate => fructose-6P (M00003)
* Pyruvate oxidation, pyruvate => acetyl-CoA (M00307)
